Pathway: Phosphatidylinositol signaling system - Frankliniella occidentalis (western flower thrips)
KEGG pathway foc04070
Organism: Frankliniella occidentalis (western flower thrips) (Eukaryotes > Animals > Insects > other Insecta)
Derived from the reference map by orthology, which does not show that the pathway is active here.
Class: Environmental Information Processing > Signal transduction

Reactions
* myo-Inositol + CDP-diacylglycerol => 1-Phosphatidyl-D-myo-inositol. CDP-diacylglycerol + myo-Inositol <=> CMP + 1-Phosphatidyl-D-myo-inositol (R01802, EC 2.7.8.11). Catalysed by CDP-diacylglycerol--inositol 3-phosphatidyltransferase: Pis (113217823).
* 1-Phosphatidyl-D-myo-inositol => 1,2-Diacyl-sn-glycerol + Inositol 1-phosphate. 1-Phosphatidyl-D-myo-inositol + H2O <=> Inositol 1-phosphate + 1,2-Diacyl-sn-glycerol (R03332, EC 3.1.4.11). Catalysed by phosphatidylinositol phospholipase C, gamma-1: 113206987; phosphatidylinositol phospholipase C, delta: 113211854; phosphatidylinositol phospholipase C, epsilon: 113218296.
* 1,2-Diacyl-sn-glycerol => Phosphatidate. ATP + 1,2-Diacyl-sn-glycerol <=> ADP + Phosphatidate (R02240, EC 2.7.1.107). Catalysed by diacylglycerol kinase (ATP): 113206358, Dgkepsilon (113218101).
* Phosphatidate => CDP-diacylglycerol. CTP + Phosphatidate <=> Diphosphate + CDP-diacylglycerol (R01799, EC 2.7.7.41). Catalysed by phosphatidate cytidylyltransferase: Cds (113207940).
* 1-Phosphatidyl-D-myo-inositol => 1-Phosphatidyl-1D-myo-inositol 4-phosphate. ATP + 1-Phosphatidyl-D-myo-inositol <=> ADP + 1-Phosphatidyl-1D-myo-inositol 4-phosphate (R03361, EC 2.7.1.67). Catalysed by phosphatidylinositol 4-kinase A: Pi4KIIIalpha (113201968); phosphatidylinositol 4-kinase type 2: Pi4KIIalpha (113216069); phosphatidylinositol 4-kinase B: fwd (113208945).
* 1-Phosphatidyl-1D-myo-inositol 4-phosphate => 1-Phosphatidyl-D-myo-inositol 4,5-bisphosphate. ATP + 1-Phosphatidyl-1D-myo-inositol 4-phosphate <=> ADP + 1-Phosphatidyl-D-myo-inositol 4,5-bisphosphate (R03469, EC 2.7.1.68). Catalysed by 1-phosphatidylinositol-4-phosphate 5-kinase: PIP5K59B (113203325).
* 1-Phosphatidyl-D-myo-inositol 4,5-bisphosphate => D-myo-Inositol 1,4,5-trisphosphate + 1,2-Diacyl-sn-glycerol. 1-Phosphatidyl-D-myo-inositol 4,5-bisphosphate + H2O <=> D-myo-Inositol 1,4,5-trisphosphate + 1,2-Diacyl-sn-glycerol (R03435, EC 3.1.4.11). Catalysed by phosphatidylinositol phospholipase C, gamma-1: 113206987; phosphatidylinositol phospholipase C, delta: 113211854; phosphatidylinositol phospholipase C, epsilon: 113218296.
* 1D-myo-Inositol 1,4-bisphosphate => myo-Inositol 4-phosphate. 1D-myo-Inositol 1,3,4-trisphosphate + H2O <=> D-myo-Inositol 3,4-bisphosphate + Orthophosphate (R03427, EC 3.1.3.57). Catalysed by inositol polyphosphate 1-phosphatase: Ipp (113209055).
* 1D-myo-Inositol 1,3,4-trisphosphate => D-myo-Inositol 3,4-bisphosphate. 1D-myo-Inositol 1,4-bisphosphate + H2O <=> myo-Inositol 4-phosphate + Orthophosphate (R03393, EC 3.1.3.57). Catalysed by inositol polyphosphate 1-phosphatase: Ipp.
* 1D-myo-Inositol 1,3,4-trisphosphate => 1D-myo-Inositol 1,3,4,6-tetrakisphosphate. ATP + 1D-myo-Inositol 1,3,4-trisphosphate <=> ADP + 1D-myo-Inositol 1,3,4,6-tetrakisphosphate (R03429, EC 2.7.1.159). Catalysed by inositol-1,3,4-trisphosphate 5/6-kinase / inositol-tetrakisphosphate 1-kinase: 113218210.
* 1D-myo-Inositol 1,3,4,6-tetrakisphosphate => 1D-myo-Inositol 1,3,4,5,6-pentakisphosphate. ATP + 1D-myo-Inositol 1,3,4,6-tetrakisphosphate <=> ADP + 1D-myo-Inositol 1,3,4,5,6-pentakisphosphate (R03478, EC 2.7.1.140). Catalysed by inositol-polyphosphate multikinase: 113211335.
* 1D-myo-Inositol 1,3,4,5,6-pentakisphosphate => Phytic acid. Phytic acid + ADP <=> 1D-myo-Inositol 1,3,4,5,6-pentakisphosphate + ATP (R05202, EC 2.7.1.158). Catalysed by inositol-pentakisphosphate 2-kinase: 113214138.
* Phytic acid => 1-Diphosinositol pentakisphosphate. ATP + Phytic acid <=> ADP + 1-Diphosinositol pentakisphosphate (R05799, EC 2.7.4.24). Catalysed by inositol-hexakisphosphate/diphosphoinositol-pentakisphosphate 1-kinase: l(1)G0196 (113211134).
* 5-PP-InsP5 => 1D-myo-Inositol 1,5-bis(diphosphate) 2,3,4,6-tetrakisphosphate. ATP + 5-PP-InsP5 <=> ADP + 1D-myo-Inositol 1,5-bis(diphosphate) 2,3,4,6-tetrakisphosphate (R08964, EC 2.7.4.24). Catalysed by inositol-hexakisphosphate/diphosphoinositol-pentakisphosphate 1-kinase: l(1)G0196.
* 1D-myo-Inositol 1,3,4,5-tetrakisphosphate => 1D-myo-Inositol 1,3,4,5,6-pentakisphosphate. ATP + 1D-myo-Inositol 1,3,4,5-tetrakisphosphate <=> ADP + 1D-myo-Inositol 1,3,4,5,6-pentakisphosphate (R10953, EC 2.7.1.151). Catalysed by inositol-polyphosphate multikinase: 113211335.
* D-myo-Inositol 1,4,5-trisphosphate => 1D-myo-Inositol 1,4,5,6-tetrakisphosphate. ATP + D-myo-Inositol 1,4,5-trisphosphate <=> ADP + 1D-myo-Inositol 1,4,5,6-tetrakisphosphate (R05800, EC 2.7.1.151). Catalysed by inositol-polyphosphate multikinase: 113211335.
* 1D-myo-Inositol 1,4,5,6-tetrakisphosphate => 1D-myo-Inositol 1,3,4,5,6-pentakisphosphate. ATP + 1D-myo-Inositol 1,4,5,6-tetrakisphosphate <=> ADP + 1D-myo-Inositol 1,3,4,5,6-pentakisphosphate (R05801, EC 2.7.1.151). Catalysed by inositol-polyphosphate multikinase: 113211335.
* 1-Phosphatidyl-D-myo-inositol 4,5-bisphosphate => 1-Phosphatidyl-1D-myo-inositol 4-phosphate. 1-Phosphatidyl-D-myo-inositol 4,5-bisphosphate + H2O <=> 1-Phosphatidyl-1D-myo-inositol 4-phosphate + Orthophosphate (R04404, EC 3.1.3.36). Catalysed by inositol polyphosphate 5-phosphatase INPP5B/F: Ocrl (113202291); inositol polyphosphate 5-phosphatase INPP5E: INPP5E (113218080); synaptojanin: Synj (113212824).
* 1-Phosphatidyl-1D-myo-inositol 4-phosphate => 1-Phosphatidyl-1D-myo-inositol 3,4-bisphosphate. ATP + 1-Phosphatidyl-1D-myo-inositol 4-phosphate <=> ADP + 1-Phosphatidyl-1D-myo-inositol 3,4-bisphosphate (R05795, EC 2.7.1.154). Catalysed by phosphatidylinositol-4-phosphate 3-kinase: Pi3K68D (113206440); phosphoinositide-3-kinase regulatory subunit alpha/beta/delta: Pi3K21B (113201758).
* 1-Phosphatidyl-1D-myo-inositol 3-phosphate => 1-Phosphatidyl-D-myo-inositol. 1-Phosphatidyl-1D-myo-inositol 3-phosphate + H2O <=> 1-Phosphatidyl-D-myo-inositol + Orthophosphate (R03363, EC 3.1.3.67). Catalysed by phosphatidylinositol-3,4,5-trisphosphate 3-phosphatase and dual-specificity protein phosphatase PTEN: Pten (113218274).
* 1-Phosphatidyl-D-myo-inositol => 1-Phosphatidyl-1D-myo-inositol 3-phosphate. ATP + 1-Phosphatidyl-D-myo-inositol <=> ADP + 1-Phosphatidyl-1D-myo-inositol 3-phosphate (R03362, EC 2.7.1.137, 2.7.1.154). Catalysed by phosphatidylinositol 3-kinase: Pi3K59F (113210507); phosphatidylinositol-4-phosphate 3-kinase: Pi3K68D; phosphoinositide-3-kinase regulatory subunit alpha/beta/delta: Pi3K21B.
* 1-Phosphatidyl-1D-myo-inositol 3-phosphate => 1-Phosphatidyl-1D-myo-inositol 3,5-bisphosphate. ATP + 1-Phosphatidyl-1D-myo-inositol 3-phosphate <=> ADP + 1-Phosphatidyl-1D-myo-inositol 3,5-bisphosphate (R05802, EC 2.7.1.150). Catalysed by 1-phosphatidylinositol-3-phosphate 5-kinase: fab1 (113213591).
* 1-Phosphatidyl-1D-myo-inositol 3,5-bisphosphate => 1-Phosphatidyl-1D-myo-inositol 5-phosphate. 1-Phosphatidyl-1D-myo-inositol 3,5-bisphosphate + H2O <=> 1-Phosphatidyl-1D-myo-inositol 5-phosphate + Orthophosphate (R10928, EC 3.1.3.95). Catalysed by myotubularin-related protein 1/2: mtm (113207723); myotubularin-related protein 3/4: 113209770; myotubularin-related protein 6/7/8: Mtmr6 (113207653); myotubularin-related protein 14: EDTP (113212777).
* 1-Phosphatidyl-1D-myo-inositol 5-phosphate => 1-Phosphatidyl-D-myo-inositol 4,5-bisphosphate. ATP + 1-Phosphatidyl-1D-myo-inositol 5-phosphate <=> ADP + 1-Phosphatidyl-D-myo-inositol 4,5-bisphosphate (R05803, EC 2.7.1.149). Catalysed by 1-phosphatidylinositol-5-phosphate 4-kinase: PIP4K (113205537).
* 1-Phosphatidyl-D-myo-inositol 4,5-bisphosphate => Phosphatidylinositol-3,4,5-trisphosphate. ATP + 1-Phosphatidyl-D-myo-inositol 4,5-bisphosphate <=> ADP + Phosphatidylinositol-3,4,5-trisphosphate (R04545, EC 2.7.1.153). Catalysed by phosphatidylinositol-4,5-bisphosphate 3-kinase catalytic subunit alpha/beta/delta: Pi3K92E (113213804); phosphoinositide-3-kinase regulatory subunit alpha/beta/delta: Pi3K21B.
* Phosphatidylinositol-3,4,5-trisphosphate => 1-Phosphatidyl-D-myo-inositol 4,5-bisphosphate. Phosphatidylinositol-3,4,5-trisphosphate + H2O <=> 1-Phosphatidyl-D-myo-inositol 4,5-bisphosphate + Orthophosphate (R04513, EC 3.1.3.67). Catalysed by phosphatidylinositol-3,4,5-trisphosphate 3-phosphatase and dual-specificity protein phosphatase PTEN: Pten.
* 1-Phosphatidyl-D-myo-inositol 4,5-bisphosphate => 1-Phosphatidyl-1D-myo-inositol 5-phosphate. 1-Phosphatidyl-D-myo-inositol 4,5-bisphosphate + H2O <=> 1-Phosphatidyl-1D-myo-inositol 5-phosphate + Orthophosphate (R08981, EC 3.1.3.78). Catalysed by phosphatidylinositol-4,5-bisphosphate 4-phosphatase: 113203769.
* Phosphatidylinositol-3,4,5-trisphosphate => 1-Phosphatidyl-1D-myo-inositol 3,4-bisphosphate. Phosphatidylinositol-3,4,5-trisphosphate + H2O <=> 1-Phosphatidyl-1D-myo-inositol 3,4-bisphosphate + Orthophosphate (R09827, EC 3.1.3.36). Catalysed by inositol polyphosphate 5-phosphatase INPP5B/F: Ocrl; inositol polyphosphate 5-phosphatase INPP5E: INPP5E; synaptojanin: Synj.
* 1-Phosphatidyl-1D-myo-inositol 4-phosphate => 1,2-Diacyl-sn-glycerol + 1D-myo-Inositol 1,4-bisphosphate. 1-Phosphatidyl-1D-myo-inositol 4-phosphate + H2O <=> 1D-myo-Inositol 1,4-bisphosphate + 1,2-Diacyl-sn-glycerol (R10952, EC 3.1.4.11). Catalysed by phosphatidylinositol phospholipase C, gamma-1: 113206987; phosphatidylinositol phospholipase C, delta: 113211854; phosphatidylinositol phospholipase C, epsilon: 113218296.
* 1-Phosphatidyl-1D-myo-inositol 4-phosphate => 1-Phosphatidyl-D-myo-inositol. 1-Phosphatidyl-1D-myo-inositol 4-phosphate + H2O <=> 1-Phosphatidyl-D-myo-inositol + Orthophosphate (R11680, EC 3.1.3.-). Catalysed by phosphatidylinositol 4-phosphatase: Sac1 (113201711); phosphatidylinositol 4-phosphatase: 113201689.
* 1-Phosphatidyl-D-myo-inositol => 1-Phosphatidyl-1D-myo-inositol 5-phosphate. ATP + 1-Phosphatidyl-D-myo-inositol <=> ADP + 1-Phosphatidyl-1D-myo-inositol 5-phosphate (R10951, EC 2.7.1.150). Catalysed by 1-phosphatidylinositol-3-phosphate 5-kinase: fab1.

Other genes on the map
* 113204421: uncharacterized protein LOC113204421 [K02183]
* 113208768: calmodulin-A-like [K02183]
* 113212438: calmodulin isoform X1 [K02183]
* 113216880: caltractin ICL1d-like isoform X1 [K02183]
* Pkc53E (113204686): classical protein kinase C alpha type [K02677; EC 2.7.11.13]
* Itpr (113210326): inositol 1,4,5-triphosphate receptor type 1 [K04958]
* 113203398: Golgi-resident PAP phosphatase [K15759; EC 3.1.3.7]
